# Sesquiterpenoid and triterpenoid biosynthesis - Miscanthus floridulus
KEGG pathway mflo00909
Organism: Miscanthus floridulus (Eukaryotes > Plants > Monocots > Grass family)
Projected from a reference pathway through KEGG orthologs, so not all of it need apply to this organism.
Class: Metabolism > Metabolism of terpenoids and polyketides

Reactions
- trans,trans-Farnesyl diphosphate => Presqualene diphosphate. 2 trans,trans-Farnesyl diphosphate <=> Diphosphate + Presqualene diphosphate (R00702, EC 2.5.1.21). Catalysed by farnesyl-diphosphate farnesyltransferase: 136482421, 136516056, 136516408.
- Presqualene diphosphate => Squalene. Presqualene diphosphate + NADPH + H+ <=> Diphosphate + Squalene + NADP+ (R02872, EC 2.5.1.21). Catalysed by farnesyl-diphosphate farnesyltransferase: 136482421, 136516056, 136516408.
- Squalene => (S)-2,3-Epoxysqualene. Squalene + Oxygen + [Reduced NADPH---hemoprotein reductase] <=> (S)-2,3-Epoxysqualene + [Oxidized NADPH---hemoprotein reductase] + H2O (R02874, EC 1.14.14.17). Catalysed by squalene monooxygenase: 136457904, 136533334, 136549493.
- (S)-2,3-Epoxysqualene <=> Achilleol B (R09908, EC 5.4.99.48). Catalysed by achilleol B synthase: 136471049, 136475673, 136476318, 136477304, 136484038, 136500571, 136521210, 136532235.
- trans,trans-Farnesyl diphosphate => beta-Farnesene. trans,trans-Farnesyl diphosphate <=> beta-Farnesene + Diphosphate (R08695, EC 4.2.3.47). Catalysed by beta-farnesene/exo-alpha-bergamotene synthase: 136499558, 136500716; acyclic sesquiterpene synthase: 136496751.
- trans,trans-Farnesyl diphosphate => (2E,6E)-Farnesol. trans,trans-Farnesyl diphosphate + H2O <=> (2E,6E)-Farnesol + Diphosphate (R08697, EC 3.1.7.6). Catalysed by acyclic sesquiterpene synthase: 136496751.
- (2E,6E)-Farnesol => 2-trans,6-trans-Farnesal. (2E,6E)-Farnesol + NAD+ <=> 2-trans,6-trans-Farnesal + NADH + H+ (R10412, EC 1.1.1.354). Catalysed by NAD+-dependent farnesol dehydrogenase: 136535602, 136551284.
- trans,trans-Farnesyl diphosphate => (3R,6E)-Nerolidol. trans,trans-Farnesyl diphosphate + H2O <=> (3R,6E)-Nerolidol + Diphosphate (R09618, EC 4.2.3.49). Catalysed by acyclic sesquiterpene synthase: 136496751.
